A KEGG organism pathway
Organism: Pseudoalteromonas rubra (Prokaryotes > Bacteria > other Gammaproteobacteria > Pseudoalteromonas)
Genes are placed on KEGG's reference pathway by orthology. The organism may not use every step.

## Reaction sequence 1 (genes listed for only part of it)
1. D-Glyceraldehyde 3-phosphate + Pyruvate <=> 1-Deoxy-D-xylulose 5-phosphate. Pyruvate + D-Glyceraldehyde 3-phosphate <=> 1-Deoxy-D-xylulose 5-phosphate + CO2 (R05636, EC 2.2.1.7). Catalysed by 1-deoxy-D-xylulose-5-phosphate synthase: AT705_16105.
2. 1-Deoxy-D-xylulose 5-phosphate => 2-C-Methyl-D-erythritol 4-phosphate. 2-C-Methyl-D-erythritol 4-phosphate + NADP+ <=> 1-Deoxy-D-xylulose 5-phosphate + NADPH + H+ (R05688, EC 1.1.1.267). Catalysed by 1-deoxy-D-xylulose-5-phosphate reductoisomerase: AT705_19080.
3. 2-C-Methyl-D-erythritol 4-phosphate => 4-(Cytidine 5'-diphospho)-2-C-methyl-D-erythritol. 2-C-Methyl-D-erythritol 4-phosphate + CTP <=> 4-(Cytidine 5'-diphospho)-2-C-methyl-D-erythritol + Diphosphate (R05633, EC 2.7.7.60). Catalysed by 2-C-methyl-D-erythritol 4-phosphate cytidylyltransferase: AT705_09125.
4. 4-(Cytidine 5'-diphospho)-2-C-methyl-D-erythritol => 2-Phospho-4-(cytidine 5'-diphospho)-2-C-methyl-D-erythritol. 4-(Cytidine 5'-diphospho)-2-C-methyl-D-erythritol + ATP <=> 2-Phospho-4-(cytidine 5'-diphospho)-2-C-methyl-D-erythritol + ADP (R05634, EC 2.7.1.148). Catalysed by 4-diphosphocytidyl-2-C-methyl-D-erythritol kinase: AT705_16315.
5. 2-Phospho-4-(cytidine 5'-diphospho)-2-C-methyl-D-erythritol => 2-C-Methyl-D-erythritol 2,4-cyclodiphosphate. 2-Phospho-4-(cytidine 5'-diphospho)-2-C-methyl-D-erythritol <=> 2-C-Methyl-D-erythritol 2,4-cyclodiphosphate + CMP (R05637, EC 4.6.1.12). Catalysed by 2-C-methyl-D-erythritol 2,4-cyclodiphosphate synthase: ispF (AT705_09120).
6. 2-C-Methyl-D-erythritol 2,4-cyclodiphosphate => 1-Hydroxy-2-methyl-2-butenyl 4-diphosphate. 2-C-Methyl-D-erythritol 2,4-cyclodiphosphate + 2 Reduced ferredoxin <=> 1-Hydroxy-2-methyl-2-butenyl 4-diphosphate + H2O + 2 Oxidized ferredoxin (R08689, EC 1.17.7.1). Catalysed by (E)-4-hydroxy-3-methylbut-2-enyl-diphosphate synthase: AT705_08865. Alternatively: 1-Hydroxy-2-methyl-2-butenyl 4-diphosphate + H2O + Oxidized flavodoxin <=> 2-C-Methyl-D-erythritol 2,4-cyclodiphosphate + Reduced flavodoxin (R10859, EC 1.17.7.3). Catalysed by (E)-4-hydroxy-3-methylbut-2-enyl-diphosphate synthase: AT705_08865.
7. 1-Hydroxy-2-methyl-2-butenyl 4-diphosphate => Isopentenyl diphosphate. 1-Hydroxy-2-methyl-2-butenyl 4-diphosphate + 2 Reduced ferredoxin + 2 H+ <=> Isopentenyl diphosphate + 2 Oxidized ferredoxin + H2O (R05884, EC 1.17.7.4). Catalysed by 4-hydroxy-3-methylbut-2-en-1-yl diphosphate reductase: ispH (AT705_06360).
8. Isopentenyl diphosphate <=> Dimethylallyl diphosphate. Reaction R01123. No gene is listed for this step.

## Reaction sequence 2 (genes listed for only part of it)
1. Dimethylallyl diphosphate + Isopentenyl diphosphate => Geranyl diphosphate. Dimethylallyl diphosphate + Isopentenyl diphosphate <=> Diphosphate + Geranyl diphosphate (R01658, EC 2.5.1.1). Catalysed by farnesyl diphosphate synthase: AT705_16110.
2. Geranyl diphosphate + Isopentenyl diphosphate => trans,trans-Farnesyl diphosphate. Geranyl diphosphate + Isopentenyl diphosphate <=> Diphosphate + trans,trans-Farnesyl diphosphate (R02003, EC 2.5.1.10). Catalysed by farnesyl diphosphate synthase: AT705_16110.
3. trans,trans-Farnesyl diphosphate + Isopentenyl diphosphate => Geranylgeranyl diphosphate. Reaction R02061. No gene is listed for this step.

## Further reactions
Acetyl-CoA <=> Acetoacetyl-CoA. 2 Acetyl-CoA <=> CoA + Acetoacetyl-CoA (R00238, EC 2.3.1.9). Catalysed by acetyl-CoA C-acetyltransferase: AT705_04285.
trans-Anhydromevalonate 5-phosphate => Isopentenyl phosphate. trans-Anhydromevalonate 5-phosphate <=> Isopentenyl phosphate + CO2 (R12895, EC 4.1.1.126). Catalysed by flavin prenyltransferase: AT705_09470.
1-Hydroxy-2-methyl-2-butenyl 4-diphosphate => Dimethylallyl diphosphate. Dimethylallyl diphosphate + 2 Oxidized ferredoxin + H2O <=> 1-Hydroxy-2-methyl-2-butenyl 4-diphosphate + 2 Reduced ferredoxin + 2 H+ (R08210, EC 1.17.7.4). Catalysed by 4-hydroxy-3-methylbut-2-en-1-yl diphosphate reductase: ispH.
trans,trans-Farnesyl diphosphate => di-trans,poly-cis-Undecaprenyl diphosphate. trans,trans-Farnesyl diphosphate + 8 Isopentenyl diphosphate <=> di-trans,poly-cis-Undecaprenyl diphosphate + 8 Diphosphate (R06447, EC 2.5.1.31). Catalysed by undecaprenyl diphosphate synthase: AT705_19070.
trans,trans-Farnesyl diphosphate => all-trans-Octaprenyl diphosphate. trans,trans-Farnesyl diphosphate + 5 Isopentenyl diphosphate <=> all-trans-Octaprenyl diphosphate + 5 Diphosphate (R09248, EC 2.5.1.90). Catalysed by octaprenyl-diphosphate synthase: AT705_09605.

Name of this pathway: Terpenoid backbone biosynthesis - Pseudoalteromonas rubra
KEGG pathway prr00900
Class: Metabolism > Metabolism of terpenoids and polyketides

Terpenoids, also known as isoprenoids, are a large class of natural products consisting of isoprene (C5) units. There are two biosynthetic pathways, the mevalonate pathway and the non-mevalonate pathway or the MEP/DOXP pathway, for the terpenoid building blocks: isopentenyl diphosphate (IPP) and dimethylallyl diphosphate (DMAPP). The action of prenyltransferases then generates higher-order building blocks: geranyl diphosphate (GPP), farsenyl diphosphate (FPP), and geranylgeranyl diphosphate (GGPP), which are the precursors of monoterpenoids (C10), sesquiterpenoids (C15), and diterpenoids (C20), respectively. Condensation of these building blocks gives rise to the precursors of sterols (C30) and carotenoids (C40). The MEP/DOXP pathway is absent in higher animals and fungi, but in green plants the MEP/DOXP and mevalonate pathways co-exist in separate cellular compartments. The MEP/DOXP pathway, operating in the plastids, is responsible for the formation of essential oil monoterpenes and linalyl acetate, some sesquiterpenes, diterpenes, and carotenoids and phytol. The mevalonate pathway, operating in the cytosol, gives rise to triterpenes, sterols, and most sesquiterpenes.
